DTDP-L-rhamnose biosynthesis in Rhodosalinus sediminis

Class: Carbohydrate biosynthesis. Proteins placed by automatic annotation (unreviewed entries).

Member: dTDP-4-dehydrorhamnose 3,5-epimerase (EC 5.1.3.13). Genes: rfbC (DRV84_06500, A0A3D9BWI3)
  dTDP-4-dehydro-6-deoxy-alpha-D-glucose = dTDP-4-dehydro-beta-L-rhamnose [RHEA:16969]
Member: dTDP-4-dehydrorhamnose reductase (EC 1.1.1.133). Genes: rfbD (DRV84_06490, A0A3D9BWB9)
  dTDP-beta-L-rhamnose + NADP(+) = dTDP-4-dehydro-beta-L-rhamnose + NADPH + H(+) [RHEA:21796]
